# Cytoskeleton organisation > microfilament network > myosin microfilament-based motor protein activities > myosin adaptor protein (MadA)

Organism: Saccharum spontaneum
Source: MapMan bin assignment (PLAZA 5.0)

Genes assigned to this bin (15):
- Sspon.05G0013650-1A
- Sspon.05G0013650-1P
- Sspon.05G0013650-2B
- Sspon.05G0013650-3C
- Sspon.05G0013650-4D
- Sspon.07G0005510-1A
- Sspon.07G0005510-1P
- Sspon.07G0005510-2C
- Sspon.07G0017780-1A
- Sspon.07G0017780-2B
- Sspon.07G0017780-4D
- Sspon.07G0017860-1A
- Sspon.07G0017890-1A
- Sspon.07G0025060-1B
- Sspon.07G0025060-2D

Identifier: 20.2.4.4
Parent bin: Cytoskeleton organisation > microfilament network > myosin microfilament-based motor protein activities
